Organism: Kroppenstedtia pulmonis. Proteins placed by automatic annotation (unreviewed entries).

Sub-pathway: GMP from XMP (L-Gln route)
Step 1 of 1: GMP synthase (glutamine-hydrolyzing) (EC 6.3.5.2). Genes: guaA (GXN76_13535, A0A7D3Y389)
  XMP + L-glutamine + ATP + H2O = GMP + L-glutamate + AMP + diphosphate + 2 H(+) [RHEA:11680]

Pathway: GMP biosynthesis (purine metabolism) in Kroppenstedtia pulmonis.
